UDP-D-xylose biosynthesis

Organism: Triticum urartu
Source: Plant Reactome R-TUR-1119563

Inferred computationally, by protein orthology, from the curated rice pathway; names of forms and residue numbers follow that pathway's proteins.

Parent pathway: Carbohydrate metabolism

Steps:

Reaction 1: UDP-glucuronate decarboxylase
Equation: UDP-GlcA → UDP-Xyl + CO2
Compartment: cytosol
Catalyst: UDP-glucuronate decarboxylase., UDP-glucuronate decarboxylase activity (EC 4.1.1.35)
Where:
  UDP-GlcA = UDP-alpha-D-glucuronate(3-)
  UDP-Xyl = UDP-alpha-D-xylose(2-)
  UDP-glucuronate decarboxylase. = any of Homologues of NAD dependent epimerase/dehydratase family domain containing protein (LOC_OS03G16980.1), LOC125546288
  Homologues of NAD dependent epimerase/dehydratase family domain containing protein (LOC_OS03G16980.1) = any of LOC125552130

Genes (2): LOC125546288, LOC125552130